Cell wall organisation > pectin > rhamnogalacturonan I > biosynthesis
Ceratophyllum demersum, MapMan bin assignment (PLAZA 5.0)

Identifier: 21.3.2.1
Parent bin: Cell wall organisation > pectin > rhamnogalacturonan I
Child terms with annotated genes: Cell wall organisation > pectin > rhamnogalacturonan I > biosynthesis > rhamnosyltransferase (5); Cell wall organisation > pectin > rhamnogalacturonan I > biosynthesis > 1,5-alpha-arabinosyltransferase (2); Cell wall organisation > pectin > rhamnogalacturonan I > biosynthesis > beta-1,4-galactosyltransferase (4)

Cell wall organisation > pectin > rhamnogalacturonan I > biosynthesis > rhamnosyltransferase (5):
CDE01G0742, CDE02G4402, CDE09G0853, CDE10G0608, CDE10G0803

Cell wall organisation > pectin > rhamnogalacturonan I > biosynthesis > 1,5-alpha-arabinosyltransferase (2):
CDE02G0479, CDE05G2105

Cell wall organisation > pectin > rhamnogalacturonan I > biosynthesis > beta-1,4-galactosyltransferase (4):
- CDE01G0512
- CDE05G3310
- CDE06G0911
- CDE08G1193
